# Secondary metabolism > terpenoids > terpene biosynthesis > mono-/sesquiterpene-/diterpene synthase

Organism: Glycine max
Source: MapMan bin assignment (MapMan store resource 533)

Genes assigned to this bin (25):
- DW1 (ent-kaurene synthase)
- glyma.06g291800
- glyma.08g061600
- glyma.10g297200
- glyma.12g101700
- glyma.12g102000
- glyma.12g179500
- glyma.13g183600
- glyma.13g304600
- glyma.13g304700
- NES (nerol synthase)
- TPS10 (terpene synthase 10)
- TPS11 (terpene synthase 11)
- TPS13 (terpene synthase 13)
- TPS14 (terpene synthase 14)
- TPS15 (terpene synthase 15)
- TPS16 (terpene synthase 16)
- TPS19 (terpene synthase 19)
- TPS20 (terpene synthase 20)
- TPS21 (terpene synthase 21)
- TPS23 (terpene synthase 23)
- TPS3 (geraniol synthase)
- TPS4 (terpene synthase 4)
- TPS5 (terpene synthase 5)
- TPS8 (terpene synthase 8)

Identifier: 9.1.4.2
Parent bin: Secondary metabolism > terpenoids > terpene biosynthesis
